# ORGLA03G0064000 targets

Organism: Oryza glaberrima
Source: PlantRegMap

Genes with the motif in their promoter (379):
ORGLA05G0162600, ORGLA02G0290200, ORGLA03G0043200, ORGLA06G0120400, EPlOGLG00000012233, EPlOGLG00000028574, ORGLA02G0219800, EPlOGLG00000001242, EPlOGLG00000003453, EPlOGLG00000008715, ORGLA07G0215500, ORGLA05G0026600, ORGLA04G0102600, ORGLA05G0182500, EPlOGLG00000011442, EPlOGLG00000009124, ORGLA06G0166900, EPlOGLG00000025865, ORGLA04G0058600, EPlOGLG00000037792, ORGLA08G0150200, ORGLA03G0045500, EPlOGLG00000007733, ORGLA07G0047700, ORGLA11G0066600,
EPlOGLG00000021360, EPlOGLG00000005082, ORGLA02G0312900, ORGLA11G0027000, ORGLA06G0038900, ORGLA04G0235800, ORGLA01G0300000, ORGLA02G0058700, ORGLA09G0153500, ORGLA02G0149500, ORGLA01G0287200, EPlOGLG00000024551, ORGLA05G0151900, EPlOGLG00000013568, EPlOGLG00000024560, ORGLA04G0241200, EPlOGLG00000025631, EPlOGLG00000033785, EPlOGLG00000031631, ORGLA03G0122700, ORGLA05G0176600, ORGLA06G0003500, ORGLA11G0216400, EPlOGLG00000010349, ORGLA03G0363800,
ORGLA06G0146700, EPlOGLG00000018944, ORGLA03G0027700, EPlOGLG00000018165, ORGLA12G0125500, EPlOGLG00000017801, EPlOGLG00000011304, ORGLA04G0235900, ORGLA03G0172100, ORGLA08G0114500, ORGLA02G0202700, ORGLA03G0228800, ORGLA03G0244500, ORGLA11G0136800, EPlOGLG00000028838, ORGLA03G0045100, ORGLA10G0079500, ORGLA11G0036100, ORGLA06G0252100, ORGLA10G0138800, ORGLA01G0263400, ORGLA12G0195700, ORGLA01G0153500, ORGLA10G0167200, EPlOGLG00000019648,
ORGLA10G0042900, EPlOGLG00000032182, EPlOGLG00000007012, EPlOGLG00000009933, ORGLA01G0144000, EPlOGLG00000014445, ORGLA09G0130900, ORGLA09G0090000, ORGLA03G0006200, ORGLA02G0321600, ORGLA08G0108000, ORGLA01G0404700, ORGLA12G0182900, ORGLA11G0093400, ORGLA03G0360100, ORGLA01G0279100, EPlOGLG00000001241, ORGLA03G0179500, ORGLA10G0009800, ORGLA08G0096800, ORGLA07G0006000, ORGLA05G0026700, ORGLA02G0151200, ORGLA10G0021300, ORGLA03G0095500,
ORGLA08G0055000, ORGLA10G0001200, ORGLA03G0273700, EPlOGLG00000031625, EPlOGLG00000001684, ORGLA05G0163200, ORGLA01G0142800, ORGLA02G0095400, EPlOGLG00000017751, EPlOGLG00000004989, ORGLA10G0065400, EPlOGLG00000033080, EPlOGLG00000036266, ORGLA05G0185900, EPlOGLG00000004727, ORGLA05G0069700, EPlOGLG00000003019, ORGLA01G0194100, ORGLA03G0242500, ORGLA01G0069100, EPlOGLG00000016141, ORGLA02G0087600, ORGLA05G0047800, EPlOGLG00000031635, ORGLA02G0060200,
ORGLA10G0138700, ORGLA06G0210600, ORGLA06G0096700, ORGLA12G0086900, ORGLA03G0106200, ORGLA03G0086400, ORGLA02G0016600, ORGLA02G0309000, ORGLA06G0070100, ORGLA01G0123500, EPlOGLG00000035390, EPlOGLG00000000712, ORGLA06G0288500, ORGLA05G0150400, ORGLA04G0166300, EPlOGLG00000031636, ORGLA07G0239900, ORGLA07G0158000, ORGLA04G0228600, ORGLA03G0119700, EPlOGLG00000013706, EPlOGLG00000024960, EPlOGLG00000031624, ORGLA07G0119000, EPlOGLG00000009696,
EPlOGLG00000040190, EPlOGLG00000013402, EPlOGLG00000014351, EPlOGLG00000012156, EPlOGLG00000016040, ORGLA03G0283600, EPlOGLG00000019557, ORGLA11G0061500, EPlOGLG00000028550, Ogl11g0041H03_3, ORGLA11G0220100, ORGLA01G0055700, ORGLA03G0167300, ORGLA03G0045300, EPlOGLG00000015663, ORGLA10G0082100, ORGLA11G0056400, ORGLA02G0005900, ORGLA01G0329500, EPlOGLG00000014911, EPlOGLG00000038915, ORGLA01G0024800, ORGLA03G0304100, ORGLA02G0137900, ORGLA03G0045800,
EPlOGLG00000021375, ORGLA02G0149600, ORGLA03G0177600, EPlOGLG00000026530, ORGLA01G0353600, ORGLA05G0009400, ORGLA07G0182300, ORGLA03G0045400, ORGLA01G0312300, EPlOGLG00000038651, ORGLA04G0071700, EPlOGLG00000033908, ORGLA05G0081700, EPlOGLG00000011208, ORGLA07G0027500, EPlOGLG00000033689, EPlOGLG00000029427, ORGLA06G0052600, EPlOGLG00000031565, ORGLA01G0093300, ORGLA01G0210100, ORGLA03G0059800, ORGLA03G0259000, EPlOGLG00000036285, EPlOGLG00000026887,
ORGLA03G0304200, EPlOGLG00000038811, ORGLA02G0133200, ORGLA01G0024700, ORGLA10G0122100, ORGLA02G0131000, ORGLA06G0040600, EPlOGLG00000001964, ORGLA09G0184500, EPlOGLG00000031613, ORGLA08G0010900, EPlOGLG00000037123, EPlOGLG00000027775, EPlOGLG00000008824, ORGLA07G0085400, EPlOGLG00000024959, ORGLA02G0360500, EPlOGLG00000033970, EPlOGLG00000019806, EPlOGLG00000025653, ORGLA03G0352900, EPlOGLG00000029641, EPlOGLG00000019311, ORGLA03G0137300, ORGLA02G0283900,
ORGLA01G0273600, EPlOGLG00000025648, ORGLA08G0027400, ORGLA07G0160700, EPlOGLG00000027816, EPlOGLG00000020260, ORGLA03G0024300, EPlOGLG00000038492, ORGLA03G0045900, ORGLA01G0382400, EPlOGLG00000025980, ORGLA07G0063200, ORGLA05G0110200, EPlOGLG00000033194, ORGLA08G0173400, ORGLA03G0278000, ORGLA03G0045600, ORGLA01G0057100, ORGLA02G0285200, ORGLA02G0254700, EPlOGLG00000039758, ORGLA03G0190600, EPlOGLG00000037228, ORGLA01G0141500, ORGLA11G0111600,
ORGLA12G0108300, ORGLA07G0075700, ORGLA03G0409800, EPlOGLG00000007011, ORGLA03G0052200, EPlOGLG00000022523, EPlOGLG00000014330, EPlOGLG00000025735, ORGLA08G0063400, EPlOGLG00000004558, ORGLA12G0088000, ORGLA03G0219600, ORGLA05G0182600, ORGLA09G0046700, ORGLA06G0176900, ORGLA03G0045200, ORGLA05G0132000, ORGLA01G0074600, ORGLA03G0369000, EPlOGLG00000004153, ORGLA10G0103800, ORGLA08G0124200, EPlOGLG00000012654, EPlOGLG00000036734, ORGLA03G0326700,
ORGLA03G0307500, ORGLA11G0108900, ORGLA12G0144800, ORGLA06G0146600, ORGLA06G0009000, ORGLA03G0367800, ORGLA06G0210800, EPlOGLG00000003175, EPlOGLG00000014684, ORGLA08G0210100, ORGLA04G0236700, ORGLA09G0111000, ORGLA02G0201900, ORGLA12G0136000, ORGLA07G0185400, ORGLA05G0049100, ORGLA07G0102200, ORGLA01G0214700, ORGLA01G0110900, ORGLA10G0010600, ORGLA01G0066200, EPlOGLG00000006555, ORGLA03G0367100, ORGLA03G0081200, ORGLA03G0152100,
EPlOGLG00000030748, ORGLA09G0104300, EPlOGLG00000011890, ORGLA05G0139500, ORGLA09G0111100, ORGLA03G0019200, EPlOGLG00000032437, EPlOGLG00000013688, ORGLA03G0162000, EPlOGLG00000017245, ORGLA03G0182200, EPlOGLG00000037036, EPlOGLG00000032166, ORGLA03G0294800, ORGLA03G0358500, EPlOGLG00000018963, ORGLA04G0049600, ORGLA01G0075400, ORGLA08G0010800, ORGLA06G0034500, EPlOGLG00000002648, EPlOGLG00000006864, EPlOGLG00000002776, EPlOGLG00000022790, EPlOGLG00000015841,
ORGLA01G0079400, EPlOGLG00000001192, ORGLA05G0083000, ORGLA03G0239900, ORGLA05G0146100, ORGLA09G0103300, ORGLA07G0041700, ORGLA04G0182600, ORGLA01G0261900, EPlOGLG00000002778, ORGLA01G0132600, ORGLA01G0147600, EPlOGLG00000031186, ORGLA08G0063100, ORGLA01G0148800, ORGLA08G0090000, ORGLA01G0139900, ORGLA06G0063800, ORGLA08G0168100, ORGLA09G0068900, ORGLA01G0233700, EPlOGLG00000023244, ORGLA07G0251300, EPlOGLG00000017927, ORGLA01G0275100,
EPlOGLG00000034566, ORGLA01G0273500, ORGLA06G0163500, ORGLA02G0108800, EPlOGLG00000035079, ORGLA01G0346200, ORGLA01G0097400, EPlOGLG00000009355, EPlOGLG00000022478, ORGLA05G0155800, ORGLA03G0187300, EPlOGLG00000028072, EPlOGLG00000020500, EPlOGLG00000032460, EPlOGLG00000008560, EPlOGLG00000001537, ORGLA03G0111800, EPlOGLG00000031617, EPlOGLG00000012734, ORGLA03G0047400, ORGLA11G0112500, EPlOGLG00000019815, ORGLA09G0084200, ORGLA07G0013700, ORGLA08G0131800,
ORGLA04G0014100, EPlOGLG00000019239, ORGLA01G0079800, ORGLA05G0106300
